A KEGG organism pathway
Organism: Sphingomonas bisphenolicum (Prokaryotes > Bacteria > Alphaproteobacteria > Sphingomonas)
Projected from a reference pathway through KEGG orthologs, so not all of it need apply to this organism.

Reaction sequence 1:
(1) L-Glutamate => gamma-L-Glutamyl-L-cysteine. ATP + L-Glutamate + L-Cysteine <=> ADP + Orthophosphate + gamma-L-Glutamyl-L-cysteine (R00894, EC 6.3.2.2). Catalysed by glutamate---cysteine ligase: gsh1 (SBA_ch1_08290).
(2) gamma-L-Glutamyl-L-cysteine => Glutathione. ATP + gamma-L-Glutamyl-L-cysteine + Glycine <=> ADP + Orthophosphate + Glutathione (R00497, EC 6.3.2.3). Catalysed by glutathione synthase: gshB (SBA_ch1_00060).

Further reactions:
* 5-Oxoproline => L-Glutamate. ATP + 5-Oxoproline + 2 H2O <=> ADP + Orthophosphate + L-Glutamate (R00251, EC 3.5.2.9). Catalysed by 5-oxoprolinase (ATP-hydrolysing): SBA_ch1_04150.
* NADPH + Glutathione disulfide => NADP+ + Glutathione. 2 Glutathione + NADP+ <=> Glutathione disulfide + NADPH + H+ (R00115, EC 1.8.1.7). Catalysed by glutathione reductase (NADPH): SBA_ch1_24810.
* Glutathione => Glutathione disulfide. Hydrogen peroxide + 2 Glutathione <=> Glutathione disulfide + 2 H2O (R00274, EC 1.11.1.9). Catalysed by glutathione peroxidase: btuE (SBA_ch1_18280).
* Glutathione => Cys-Gly + L-Glutamate. Glutathione + H2O <=> Cys-Gly + L-Glutamate (R00494, EC 3.4.19.13). Catalysed by gamma-glutamyltranspeptidase / glutathione hydrolase: SBA_ch1_08820.
* Cys-Gly => Glycine + L-Cysteine. Cys-Gly + H2O <=> L-Cysteine + Glycine (R00899, EC 3.4.11.1, 3.4.11.2). Catalysed by leucyl aminopeptidase: pepA (SBA_ch1_15280), SBA_ch1_20790; aminopeptidase N: pepN_1 (SBA_ch1_05380).
* Glutathione + L-Amino acid => (5-L-Glutamyl)-L-amino acid + Cys-Gly. Glutathione + L-Amino acid <=> Cys-Gly + (5-L-Glutamyl)-L-amino acid (R01262, EC 2.3.2.2). Catalysed by gamma-glutamyltranspeptidase / glutathione hydrolase: SBA_ch1_08820.
* RX + Glutathione => R-S-Glutathione. RX + Glutathione <=> Halide + R-S-Glutathione (R03522, EC 2.5.1.18). Catalysed by glutathione S-transferase: SBA_ch1_07800, SBA_ch1_08610, SBA_ch1_09050, SBA_ch1_13310, SBA_ch1_15330, SBA_ch1_18170, SBA_ch1_20210, gst_1 (SBA_ch1_20580), gst_2 (SBA_ch1_24400), SBA_ch1_29340, SBA_ch2_0340, SBA_ch2_6290, SBA_pBAR3_2100.
* R-S-Glutathione => R-S-Cysteinylglycine + L-Glutamate. R-S-Glutathione + H2O <=> R-S-Cysteinylglycine + L-Glutamate (R03916, EC 2.3.2.2). Catalysed by gamma-glutamyltranspeptidase / glutathione hydrolase: SBA_ch1_08820.
* R-S-Cysteinylglycine => S-Substituted L-cysteine + Glycine. R-S-Cysteinylglycine + H2O <=> S-Substituted L-cysteine + Glycine (R04951, EC 3.4.11.1, 3.4.11.2). Catalysed by leucyl aminopeptidase: pepA, SBA_ch1_20790; aminopeptidase N: pepN_1.
* Glutathione => Glutathione disulfide. 2 Glutathione + ROOH <=> Glutathione disulfide + H2O + ROH (R12578, EC 1.11.1.27). Catalysed by glutaredoxin/glutathione-dependent peroxiredoxin: SBA_ch1_24500.
* NADP+ => NADPH. Isocitrate + NADP+ <=> 2-Oxoglutarate + CO2 + NADPH + H+ (R00267, EC 1.1.1.42). Catalysed by isocitrate dehydrogenase: SBA_ch1_17030.
* NADP+ => NADPH. beta-D-Glucose 6-phosphate + NADP+ <=> D-Glucono-1,5-lactone 6-phosphate + NADPH + H+ (R02736, EC 1.1.1.363, 1.1.1.49). Catalysed by glucose-6-phosphate 1-dehydrogenase: zwf (SBA_ch1_33260).
* L-Ornithine => Putrescine. L-Ornithine <=> Putrescine + CO2 (R00670, EC 4.1.1.17). Catalysed by ornithine decarboxylase: SBA_ch1_25020.
* Putrescine => Spermidine. S-Adenosylmethioninamine + Putrescine <=> 5'-Methylthioadenosine + Spermidine (R01920, EC 2.5.1.16). Catalysed by spermidine synthase: SBA_pBAR3_0550.
* Cadaverine => Aminopropylcadaverine. S-Adenosylmethioninamine + Cadaverine <=> 5'-Methylthioadenosine + Aminopropylcadaverine (R08359, EC 2.5.1.16). Catalysed by spermidine synthase: SBA_pBAR3_0550.

This pathway is Glutathione metabolism - Sphingomonas bisphenolicum.
KEGG pathway sbin00480
Class: Metabolism > Metabolism of other amino acids

Modules complete in this genome:
* Glutathione biosynthesis, glutamate => glutathione (M00118)
